Trehalose biosynthesis in Mycolicibacterium flavescens

Class: Glycan biosynthesis. Proteins placed by automatic annotation (unreviewed entries).

Member: trehalose-phosphatase (EC 3.1.3.12). Genes: BHQ18_25980 (A0A1E3RAD7)
  alpha,alpha-trehalose 6-phosphate + H2O = alpha,alpha-trehalose + phosphate [RHEA:23420]
Other members. Genes: BHQ18_03710 (A0A1E3RRC1)
